molybdenum cofactor biosynthesis in Lelliottia amnigena
Subsystem of Lelliottia_amnigena_S37_bc37_testmultiplegenomes (TheMEMOLab/SalmonMicrobialGenomeAtlas_SMGA), a genome-scale metabolic model of Lelliottia amnigena. It holds 6 reactions and 9 genes.
The model file names no subsystems; reactions are grouped by the subsystem or pathway that their identifiers have in BiGG, VMH, KEGG or MetaCyc, so a group may be only a fragment of its pathway.

- ATP + M02488 <=> Diphosphate + 5'-O-{[({[(5aR,8R,9aR)-2-amino-4-oxo-6-sulfanyl-7-sulfido-3,5,5a,8,9a,10-hexahydro-4H-pyrano[3,2-g]pteridin-8-yl]methoxy}phosphinato)oxy]phosphinato}adenosine in the cytosol. ATP molybdopterin adenylyltransferase (EC 2.7.7.75), encoded by Lelliottia_amnigena_S37_bc37__testmultiplegenomes.RAST.CDS.820.
- H+ + 5'-O-{[({[(5aR,8R,9aR)-2-amino-4-oxo-6-sulfanyl-7-sulfido-3,5,5a,8,9a,10-hexahydro-4H-pyrano[3,2-g]pteridin-8-yl]methoxy}phosphinato)oxy]phosphinato}adenosine + Molybdate => H2O + AMP + Mo-molybdopterin in the cytosol. adenylyl molybdopterin molybdate molybdate transferase AMP forming (EC 2.10.1.1), encoded by Lelliottia_amnigena_S37_bc37__testmultiplegenomes.RAST.CDS.6420 or Lelliottia_amnigena_S37_bc37__testmultiplegenomes.RAST.CDS.6418 or Lelliottia_amnigena_S37_bc37__testmultiplegenomes.RAST.CDS.6419.
- Diphosphate + Carboxyadenylated-MPT-synthases => ATP + cpd27484 in the cytosol. adenylyltransferase and sulfurtransferase MOCS3 (EC 2.7.7.80), encoded by Lelliottia_amnigena_S37_bc37__testmultiplegenomes.RAST.CDS.6417 or Lelliottia_amnigena_S37_bc37__testmultiplegenomes.RAST.CDS.6416.
- M02488 + 2 cpd27484 => H2O + 8-amino-2,12,12-trihydroxy-4,4a,5a,6,9,10,11,11a,12,12a-decahydro-[1,3,2]dioxaphosphinino[4',5':5,6]pyrano[3,2-g]pteridine 2-oxide + 2 Thiocarboxylated-MPT-synthases in the cytosol. thiocarboxylated molybdopterin synthase cyclic pyranopterin monophosphate sulfurtransferase (EC 2.8.1.12), encoded by Lelliottia_amnigena_S37_bc37__testmultiplegenomes.RAST.CDS.6345.
- H2O + (8S)-3',8-cyclo-7,8-dihydroguanosine 5'-triphosphate <=> Diphosphate + 8-amino-2,12,12-trihydroxy-4,4a,5a,6,9,10,11,11a,12,12a-decahydro-[1,3,2]dioxaphosphinino[4',5':5,6]pyrano[3,2-g]pteridine 2-oxide in the cytosol. R_rxn45996 (EC 4.6.1.17), encoded by Lelliottia_amnigena_S37_bc37__testmultiplegenomes.RAST.CDS.6343.
- S-Adenosyl-L-methionine + GTP + A(H2) <=> H+ + L-Methionine + 5'-Deoxyadenosine + an oxidized electron carrier + (8S)-3',8-cyclo-7,8-dihydroguanosine 5'-triphosphate in the cytosol. R_rxn45425 (EC 4.1.99.22), encoded by Lelliottia_amnigena_S37_bc37__testmultiplegenomes.RAST.CDS.6341.

Genes: Lelliottia_amnigena_S37_bc37__testmultiplegenomes.RAST.CDS.820, Lelliottia_amnigena_S37_bc37__testmultiplegenomes.RAST.CDS.6420, Lelliottia_amnigena_S37_bc37__testmultiplegenomes.RAST.CDS.6418, Lelliottia_amnigena_S37_bc37__testmultiplegenomes.RAST.CDS.6419, Lelliottia_amnigena_S37_bc37__testmultiplegenomes.RAST.CDS.6417, Lelliottia_amnigena_S37_bc37__testmultiplegenomes.RAST.CDS.6416, Lelliottia_amnigena_S37_bc37__testmultiplegenomes.RAST.CDS.6345, Lelliottia_amnigena_S37_bc37__testmultiplegenomes.RAST.CDS.6341, Lelliottia_amnigena_S37_bc37__testmultiplegenomes.RAST.CDS.6343